External stimuli response > temperature > cold response > cold-responsive protein kinase (CRPK)
Ananas comosus, MapMan bin assignment (PLAZA 5.0)

Identifier: 26.4.3.3
Parent bin: External stimuli response > temperature > cold response

Genes assigned to this bin (2):
- Aco005064
- LOC109720684 (putative serine/threonine-protein kinase)
